Redox homeostasis > thiol-based redox regulation > thioredoxin activities > X-type thioredoxin
Ceratophyllum demersum, MapMan bin assignment (PLAZA 5.0)

Identifier: 10.4.3.4
Parent bin: Redox homeostasis > thiol-based redox regulation > thioredoxin activities

Genes assigned to this bin (2):
- CDE02G1801
- CDE04G3619
